L-methionine biosynthesis via salvage pathway in Amycolatopsis acidicola

Class: Amino-acid biosynthesis. Proteins placed by automatic annotation (unreviewed entries).

Sub-pathway: L-methionine from S-methyl-5-thio-alpha-D-ribose 1-phosphate
Step 1 of 6: S-methyl-5-thioribose-1-phosphate isomerase (EC 5.3.1.23). Genes: mtnA (FPZ12_004350, A0A5N0VH84)
  5-(methylsulfanyl)-alpha-D-ribose 1-phosphate = 5-(methylsulfanyl)-D-ribulose 1-phosphate [RHEA:19989]
